Organism: Deinococcus yavapaiensis KR-236. Proteins placed by automatic annotation (unreviewed entries).

Member: thymidylate synthase (FAD) (EC 2.1.1.148). Genes: thyX (DES52_102330, A0A318SMQ6)
  dUMP + (6R)-5,10-methylene-5,6,7,8-tetrahydrofolate + NADPH + H(+) = dTMP + (6S)-5,6,7,8-tetrahydrofolate + NADP(+) [RHEA:29043]

Pathway: dTTP biosynthesis (pyrimidine metabolism) in Deinococcus yavapaiensis KR-236.
